Pentose phosphate pathway in Clostridium acetireducens DSM 10703

Class: Carbohydrate degradation. Proteins placed by automatic annotation (unreviewed entries).

Sub-pathway: D-glyceraldehyde 3-phosphate and beta-D-fructose 6-phosphate from D-ribose 5-phosphate and D-xylulose 5-phosphate (non-oxidative stage)
Step 2 of 3: transaldolase (EC 2.2.1.2). Genes: tal (CLOACE_16760, A0A1E8EXK3)
  D-sedoheptulose 7-phosphate + D-glyceraldehyde 3-phosphate = D-erythrose 4-phosphate + beta-D-fructose 6-phosphate [RHEA:17053]
